# Cytoskeleton organisation > actin and tubulin folding > CCT chaperonin folding complex > subunit delta (CCT4)

Organism: Tripterygium wilfordii
Source: MapMan bin assignment (PLAZA 5.0)

Genes assigned to this bin (2):
- TWI15G0649
- TWI60G1222

Identifier: 20.3.1.4
Parent bin: Cytoskeleton organisation > actin and tubulin folding > CCT chaperonin folding complex
